Organism: Pseudooceanicola algae. Proteins placed by automatic annotation (unreviewed entries).

Sub-pathway: CoA from (R)-pantothenate
Step 1 of 5: pantothenate kinase (EC 2.7.1.33). Genes: coaX (PSAL_005040, A0A418SF54)
  (R)-pantothenate + ATP = (R)-4'-phosphopantothenate + ADP + H(+) [RHEA:16373]
Step 3 of 5: phosphopantothenoylcysteine decarboxylase (EC 4.1.1.36); phosphopantothenate--cysteine ligase (CTP) (EC 6.3.2.5). Genes: coaBC (PSAL_000800, A0A418SGS9)
  N-[(R)-4-phosphopantothenoyl]-L-cysteine + H(+) = (R)-4'-phosphopantetheine + CO2 [RHEA:16793]
  (R)-4'-phosphopantothenate + L-cysteine + CTP = N-[(R)-4-phosphopantothenoyl]-L-cysteine + CMP + diphosphate + H(+) [RHEA:19397]
Step 4 of 5: pantetheine-phosphate adenylyltransferase (EC 2.7.7.3). Genes: coaD (PSAL_011030, A0A418SFK7)
  (R)-4'-phosphopantetheine + ATP + H(+) = 3'-dephospho-CoA + diphosphate [RHEA:19801]
Step 5 of 5: dephospho-CoA kinase (EC 2.7.1.24). Genes: coaE (PSAL_027310, A0A418SBH8)
  3'-dephospho-CoA + ATP = ADP + CoA + H(+) [RHEA:18245]

Pathway: coenzyme A biosynthesis (cofactor biosynthesis) in Pseudooceanicola algae.
